A KEGG organism pathway
Organism: Mycoplasma struthionis (Prokaryotes > Bacteria > Mycoplasmatota > Mycoplasma)
Projected from a reference pathway through KEGG orthologs, so not all of it need apply to this organism.
Only part of this genome's gene assignments is listed here.

## Genes
EGN60_02145: DNA-directed RNA polymerase subunit alpha [K03040; EC 2.7.7.6]
EGN60_02795: DNA-directed RNA polymerase subunit beta [K03043; EC 2.7.7.6]
rpoC (EGN60_02790): DNA-directed RNA polymerase subunit beta' [K03046; EC 2.7.7.6]

The pathway described above: RNA polymerase - Mycoplasma struthionis
KEGG pathway mstr03020
Class: Genetic Information Processing > Transcription
